beta-Alanine metabolism - Cenarchaeum symbiosum
KEGG pathway csy00410
Organism: Cenarchaeum symbiosum (Prokaryotes > Archaea > Nitrososphaerota > Cenarchaeum)
Projected from a reference pathway through KEGG orthologs, so not all of it need apply to this organism.
Class: Metabolism > Metabolism of other amino acids

Reactions
* beta-Alanine => D-4'-Phosphopantothenate. ATP + (R)-4-Phosphopantoate + beta-Alanine <=> AMP + Diphosphate + D-4'-Phosphopantothenate (R09379, EC 6.3.2.36). Catalysed by 4-phosphopantoate---beta-alanine ligase: CENSYa_1501.
* 5,6-Dihydrouracil <=> 3-Ureidopropionate. 5,6-Dihydrouracil + H2O <=> 3-Ureidopropionate (R02269, EC 3.5.2.2). Catalysed by dihydropyrimidinase: CENSYa_0031.
